Organism: [Collinsella] massiliensis. Proteins placed by automatic annotation (unreviewed entries).

Sub-pathway: D-alanine from L-alanine
Step 1 of 1: alanine racemase (EC 5.1.1.1). Genes: B5G02_05980 (A0A1Y3XSX6)
  L-alanine = D-alanine [RHEA:20249]

Pathway: D-alanine biosynthesis (amino-acid biosynthesis) in [Collinsella] massiliensis.
